Drug metabolism in Bacteroides fragilis ERR2221268
Subsystem of AGORA2 Bacteroides fragilis ERR2221268, a genome-scale metabolic model of Bacteroides fragilis ERR2221268, version 2.01. It holds 4 reactions.

1. H+/K+ Gastric/Non-Gastric P-ATPase And ABC ATPase, periplasmatic (HKtpp), EC 3.6.3.10, 3.6.3.12
   ATP [cytosol] + H2O [cytosol] + potassium [periplasm] -> ADP [cytosol] + H+ [periplasm] + potassium [cytosol] + phosphate [cytosol]

2. Beta-2-1 fructan degradation, extracellular, periplasmatic (KESTOASEepp)
   2 H2O + Kestose (2 fru, 1 glc inulin-type fructo-oligosaccharide) -> 2 D-Fructose + D-glucose  (periplasm)

3. Beta-2-1 fructan degradation, extracellular, periplasmatic (KESTOPTASEepp)
   4 H2O + Kestopentaose (4 fru, 1 glc inulin-type fructo-oligosaccharide) -> 4 D-Fructose + D-glucose  (periplasm)

4. Beta-2-1 fructan degradation, extracellular, periplasmatic (KESTOTTRASEepp)
   3 H2O + Kestotetraose (3 fru, 1 glc inulin-type fructo-oligosaccharide) -> 3 D-Fructose + D-glucose  (periplasm)